NAD(+) biosynthesis in Boseongicola aestuarii

Class: Cofactor biosynthesis. Proteins placed by automatic annotation (unreviewed entries).

Sub-pathway: iminoaspartate from L-aspartate (dehydrogenase route)
Step 1 of 1: aspartate dehydrogenase (EC 1.4.1.21). Genes: nadX (BOA8489_01179, A0A238IXD6)
  L-aspartate + NADP(+) + H2O = oxaloacetate + NH4(+) + NADPH + H(+) [RHEA:11784]
  L-aspartate + NAD(+) + H2O = oxaloacetate + NH4(+) + NADH + H(+) [RHEA:11788]

Sub-pathway: nicotinate D-ribonucleotide from nicotinate
Step 1 of 1: nicotinate phosphoribosyltransferase (EC 6.3.4.21). Genes: pncB (BOA8489_01678, A0A238IYK7)
  5-phospho-alpha-D-ribose 1-diphosphate + nicotinate + ATP + H2O = nicotinate beta-D-ribonucleotide + ADP + phosphate + diphosphate [RHEA:36163]

Sub-pathway: deamido-NAD(+) from nicotinate D-ribonucleotide
Step 1 of 1: nicotinate-nucleotide adenylyltransferase (EC 2.7.7.18). Genes: nadD (BOA8489_02201, A0A238J1P4)
  nicotinate beta-D-ribonucleotide + ATP + H(+) = deamido-NAD(+) + diphosphate [RHEA:22860]

Sub-pathway: NAD(+) from deamido-NAD(+) (L-Gln route)
Step 1 of 1: NAD(+) synthase (glutamine-hydrolyzing) (EC 6.3.5.1). Genes: nadE (BOA8489_02221, A0A238J2H8)
  deamido-NAD(+) + L-glutamine + ATP + H2O = L-glutamate + AMP + diphosphate + NAD(+) + H(+) [RHEA:24384]

Sub-pathway: quinolinate from L-kynurenine
Step 2 of 3: kynureninase (EC 3.7.1.3). Genes: kynU (BOA8489_02933, A0A238J4H4)
  3-hydroxy-L-kynurenine + H2O = 3-hydroxyanthranilate + L-alanine + H(+) [RHEA:25143]
  L-kynurenine + H2O = anthranilate + L-alanine + H(+) [RHEA:16813]
Step 3 of 3: 3-hydroxyanthranilate 3,4-dioxygenase (EC 1.13.11.6). Genes: nbaC (BOA8489_01177, A0A238IYX4)
  3-hydroxyanthranilate + O2 = (2Z,4Z)-2-amino-3-carboxymuconate 6-semialdehyde [RHEA:17953]
